L-homocysteine biosynthesis in Gemmobacter lutimaris

Class: Amino-acid biosynthesis. Proteins placed by automatic annotation (unreviewed entries).

Sub-pathway: L-homocysteine from S-adenosyl-L-homocysteine
Step 1 of 1: adenosylhomocysteinase (EC 3.13.2.1). Genes: ahcY (D2N39_21100, A0A398BK15)
  S-adenosyl-L-homocysteine + H2O = L-homocysteine + adenosine [RHEA:21708]
